Pathway: Steroid biosynthesis - Mycolicibacter hiberniae
KEGG pathway mhib00100
Organism: Mycolicibacter hiberniae (Prokaryotes > Bacteria > Actinomycetota > Mycolicibacter)
The steps and any description are KEGG's general ones. This genome's genes are matched to them by orthology.
Class: Metabolism > Lipid metabolism

## Reactions
* Obtusifoliol => 4alpha-Methyl-5alpha-ergosta-8,14,24(28)-trien-3beta-ol. Obtusifoliol + 3 [Reduced NADPH---hemoprotein reductase] + 3 Oxygen <=> 4alpha-Methyl-5alpha-ergosta-8,14,24(28)-trien-3beta-ol + Formate + 3 [Oxidized NADPH---hemoprotein reductase] + 4 H2O (R05731, EC 1.14.14.154). Catalysed by sterol 14alpha-demethylase: cyp51 (MHIB_30060).
* Lanosterol => 4,4-Dimethyl-5alpha-cholesta-8,14,24-trien-3beta-ol. Lanosterol + 3 [Reduced NADPH---hemoprotein reductase] + 3 Oxygen <=> 4,4-Dimethyl-5alpha-cholesta-8,14,24-trien-3beta-ol + Formate + 3 [Oxidized NADPH---hemoprotein reductase] + 4 H2O (R05640, EC 1.14.14.154). Catalysed by sterol 14alpha-demethylase: cyp51.
* Lanosterol => 4,4-Dimethyl-5alpha-cholesta-8,14,24-trien-3beta-ol. Lanosterol + 6 Reduced ferredoxin + 6 H+ + 3 Oxygen <=> 4,4-Dimethyl-5alpha-cholesta-8,14,24-trien-3beta-ol + Formate + 6 Oxidized ferredoxin + 4 H2O (R12323, EC 1.14.15.36). Catalysed by sterol 14alpha-demethylase: cyp51.
